Polyketide sugar unit biosynthesis in Candida albicans (strain SC5314 / ATCC MYA-2876)
Subsystem of Path2Models BMID000000142047, a genome-scale metabolic model of Candida albicans (strain SC5314 / ATCC MYA-2876). It holds 1 reaction and 2 genes.
The model assigns no subsystems; reactions are grouped by the KEGG pathway of their KEGG reaction, so a group may be only a fragment of its pathway. Arrows are two-way because the pipeline did not curate directions.

reaction | equation | compartment | EC | gene rule | PMID
MNXR5009_i: dTDPglucose 4,6-hydro-lyase | H2O + dTDP-4-dehydro-6-deoxy-alpha-D-glucose ⇌ dTDP-alpha-D-glucose | intracellular | 4.2.1.46 | CaO19_11158 or CaO19_3674 | -